A KEGG organism pathway
Organism: Allobranchiibius sp. GilTou73 (Prokaryotes > Bacteria > Actinomycetota > Allobranchiibius)
The steps and any description are KEGG's general ones. This genome's genes are matched to them by orthology.

Reactions:
Dolichyl phosphate D-mannose + [Protein]-L-serine => (Man)1 (Ser/Thr)1. Dolichyl phosphate D-mannose + [Protein]-L-serine <=> Dolichyl phosphate + G13027 (R07620, EC 2.4.1.109). Catalysed by dolichyl-phosphate-mannose-protein mannosyltransferase: LVQ62_00190.

The pathway described above: Mannose type O-glycan biosynthesis - Allobranchiibius sp. GilTou73
KEGG pathway alx00515
Class: Metabolism > Glycan biosynthesis and metabolism

Biosynthesis of mammalian O-mannosyl glycans is initiated by the transfer of mannose from mannose-P-Dol to serine or threonine residue, followed by extensions with N-acetylglucosamine (GlcNAc) and galactose (Gal) to generate core M1, M2 and M3 glycans. Core M1 and M2 glycans can then be further attached by fucose residues, sialic acid terminals and sulfatded glucuroinc acid terminals. Core M3 glycan is involved in the synthesis of alpha-dystroglycan, a heavily glycosylated protein found in muscle and brain tissues. Core M3 glycan contains a tandem repeat of ribitol 5-phosphate (Rbo5P) and -alpha3-GlcA-beta3-Xyl- repeating structures. Defects of genes encoding core glycans and modified core M3 glycans are associated with various congenital diseases, such as muscular dystrophies caused by reduced O-mannosylation of alpha-dystroglycan in skeletal muscles.
